One subsystem of EMBL GEMs Dysgonomonas capnocytophagoides DSM 22835, a genome-scale metabolic model of Dysgonomonas capnocytophagoides DSM 22835: 6 reactions and 4 genes.
The model file names no subsystems; reactions are grouped by the subsystem or pathway that their identifiers have in BiGG, VMH, KEGG or MetaCyc, so a group may be only a fragment of its pathway.

1. Alpha-glucuronidase, de-branching xylan
   H2O + Xylan (4 backbone units, 1 glcur side chain) <-> D-Glucuronate + Xylotetraose  (cytosol)
   Genes: WP_026626103.1

2. Exo-xylosidase
   3 H2O + Xylotetraose <-> 4 D-Xylose  (cytosol)
   Genes: WP_026625665.1 or WP_026626357.1

3. Exo-xylosidase
   2 H2O + Xylotriose <-> 3 D-Xylose  (cytosol)
   Genes: WP_026625665.1 or WP_026626357.1

4. Exo-xylosidase
   H2O + Xylobiose <-> 2 D-Xylose  (cytosol)
   Genes: WP_026625665.1 or WP_026626357.1

5. Xylanase (endo-acting) (extracellular)
   H2O + Xylan (12 backbone units, 3 glcur side chain) -> Xylan (4 backbone units, 1 glcur side chain) + Xylan (8 backbone units, 2 glcur side chain)  (extracellular space)
   Genes: WP_026626105.1

6. Xylanase (endo-acting) (extracellular)
   H2O + Xylan (8 backbone units, 2 glcur side chain) -> 2 Xylan (4 backbone units, 1 glcur side chain)  (extracellular space)
   Genes: WP_026626105.1

Subsystem: Xylan Metabolism